1611836.4 (emmamglass/ProbioticsAndWomensHealth): Naphthalene degradation
Organism: Staphylococcus pragensis
5 reactions and 5 genes.
The model file names no subsystems; reactions are grouped by the subsystem or pathway that their identifiers have in BiGG, VMH, KEGG or MetaCyc, so a group may be only a fragment of its pathway.
The model names genes by KEGG entries, such as reh:H16_B1699. These are probably homologs, not this organism's own genes.

1. Alcohol:Nad+ Oxidoreductase (rxn31891_c), EC 1.1.1.1
   (2-Naphthyl)methanol + NAD <-> 2-Naphthaldehyde + NADH + H+  (cytosol)
   Genes: reh:H16_B1699 or ene:ENT_01630 or slg:SLGD_02225 or thl:TEH_10190

2. 1-Hydroxymethylnaphthalene:Nad+ Oxidoreductase (rxn04726_c), EC 1.1.1.1
   1-Naphthalenemethanol + NAD <-> 1-Naphthaldehyde + NADH + H+  (cytosol)
   Genes: reh:H16_B1699 or ene:ENT_01630 or slg:SLGD_02225 or thl:TEH_10190

3. Salicylate,Nadh:Oxygen Oxidoreductase (1-Hydroxylating,Decarboxylating) (rxn04748_c), EC 1.14.13.1
   m-Cresotic acid + NADH + O2 + 2 H+ -> 4-Methylcatechol + H2O + NAD + CO2  (cytosol)
   Genes: fpsz:AMR72_17280

4. Salicylate,Nadh:Oxygen Oxidoreductase (1-Hydroxylating,Decarboxylating) (rxn04724_c), EC 1.14.13.1
   3-Methylsalicylate + NADH + O2 + 2 H+ -> 3-Methylcatechol + H2O + NAD + CO2  (cytosol)
   Genes: fpsz:AMR72_17280

5. Salicylate,Nadh:Oxygen Oxidoreductase (1-Hydroxylating,Decarboxylating) (rxn04745_c), EC 1.14.13.1
   4-Hydroxymethylsalicylate + NADH + O2 + 2 H+ -> 4-Hydroxymethylcatechol + H2O + NAD + CO2  (cytosol)
   Genes: fpsz:AMR72_17280